Streptomycin biosynthesis - Methylibium sp. Pch-M
KEGG pathway metp00521
Organism: Methylibium sp. Pch-M (Prokaryotes > Bacteria > Betaproteobacteria > Methylibium)
Projected from a reference pathway through KEGG orthologs, so not all of it need apply to this organism.
Class: Metabolism > Biosynthesis of other secondary metabolites

Streptomycin is an aminocyclitol-aminoglycoside antibiotic produced by Streptomyces griseus. Streptomycin consists of aminocyclitol (streptidine), 6-deoxyhexose (streptose), and N-methyl-L-glucosamine moieties, which are formed by independent biosynthetic pathways. All of the moieties are derived from D-glucose. The streptidine moiety is synthesized via myo-inositol, which is then oxidized at C-1 and transaminated to give scyllo-inosamine. After phosphorylation, the compound is transamidinated by arginine. The same procedure is repeated at the C-3 position. The streptose moiety is made from D-glucose via a dTDP-glucose pathway. The exact biosynthetic route for the N-methyl-L-glucosamine moiety is unknown, though the biosynthetic gene cluster have been proposed.

[dTDP-L-Rha biosynthesis, Glc-1P => dTDP-L-Rha (module M00793, complete in this genome)]
(1) D-Glucose 1-phosphate => dTDP-glucose. dTTP + D-Glucose 1-phosphate <=> Diphosphate + dTDP-glucose (R02328, EC 2.7.7.24). Catalysed by glucose-1-phosphate thymidylyltransferase: rfbA (C1M51_12260).
(2) dTDP-glucose => dTDP-4-oxo-6-deoxy-D-glucose. dTDP-glucose <=> dTDP-4-oxo-6-deoxy-D-glucose + H2O (R06513, EC 4.2.1.46). Catalysed by dTDP-glucose 4,6-dehydratase: rfbB (C1M51_12270).
(3) dTDP-4-oxo-6-deoxy-D-glucose <=> dTDP-4-dehydro-beta-L-rhamnose (R06514, EC 5.1.3.13). Catalysed by dTDP-4-dehydrorhamnose 3,5-epimerase: rfbC (C1M51_12255).
(4) dTDP-4-dehydro-beta-L-rhamnose => dTDP-L-rhamnose. dTDP-L-rhamnose + NADP+ <=> dTDP-4-dehydro-beta-L-rhamnose + NADPH + H+ (R02777, EC 1.1.1.133). Catalysed by dTDP-4-dehydrorhamnose reductase: C1M51_12265.

[Further reactions]
1D-myo-Inositol 3-phosphate => myo-Inositol. 1D-myo-Inositol 3-phosphate + H2O <=> myo-Inositol + Orthophosphate (R01187, EC 3.1.3.25). Catalysed by myo-inositol-1(or 4)-monophosphatase: C1M51_03955.

[Compounds on the reference map, across all species]
D-Glucose; D-Glucose 6-phosphate; D-Glucose 1-phosphate; myo-Inositol; Streptomycin; dTDP-4-dehydro-beta-L-rhamnose; 2,4,6/3,5-Pentahydroxycyclohexanone; dTDP-glucose; Streptidine 6-phosphate; Streptomycin 6-phosphate; 1-Amino-1-deoxy-scyllo-inositol; Dihydrostreptomycin 6-phosphate; 1-Amino-1-deoxy-scyllo-inositol 4-phosphate; 1-Guanidino-1-deoxy-scyllo-inositol 4-phosphate; 1D-1-Guanidino-3-amino-1,3-dideoxy-scyllo-inositol; dTDP-L-rhamnose; dTDP-L-dihydrostreptose; 1D-myo-Inositol 3-phosphate; 1-Guanidino-1-deoxy-scyllo-inositol; 1D-1-Guanidino-1-deoxy-3-dehydro-scyllo-inositol; O-(1->4)-alpha-L-Dihydrostreptosyl-streptidine 6-phosphate; NDP-N-methyl-L-glucosamine; N1-Amidinostreptamine 6-phosphate; dTDP-4-oxo-6-deoxy-D-glucose

[Modules complete in this genome]
dTDP-L-Rha biosynthesis, Glc-1P => dTDP-L-Rha (M00793)

[Related pathways]
Polyketide sugar unit biosynthesis
